# Protein homeostasis > proteolysis > serine-type peptidase activities > chloroplast Clp-type protease complex > plant-specific stabilizing component ClpT

Organism: Trifolium pratense
Source: MapMan bin assignment (PLAZA 5.0)

Genes assigned to this bin (2):
- TPR.G10676
- TPR.G19562

Identifier: 19.4.2.9.3
Parent bin: Protein homeostasis > proteolysis > serine-type peptidase activities > chloroplast Clp-type protease complex
